A KEGG organism pathway
Organism: Rhododendron vialii (Eukaryotes > Plants > Eudicots > Heath family)
Derived from the reference map by orthology, which does not show that the pathway is active here.

Reactions:
* Formononetin => 2'-Hydroxyformononetin. Formononetin + [Reduced NADPH---hemoprotein reductase] + Oxygen <=> 2'-Hydroxyformononetin + [Oxidized NADPH---hemoprotein reductase] + H2O (R06560, EC 1.14.14.89, 1.14.14.90). Catalysed by isoflavone/4'-methoxyisoflavone 2'-hydroxylase: 131298400, 131302933, 131303661, 131303822, 131303929, 131304147, 131304381, 131304383, 131304384, 131304389, 131331278, 131331283, 131331284.
* Daidzein => 2'-Hydroxydaidzein. Daidzein + [Reduced NADPH---hemoprotein reductase] + Oxygen <=> 2'-Hydroxydaidzein + [Oxidized NADPH---hemoprotein reductase] + H2O (R06606, EC 1.14.14.90). Catalysed by isoflavone/4'-methoxyisoflavone 2'-hydroxylase: 131298400, 131302933, 131303661, 131303822, 131303929, 131304147, 131304381, 131304383, 131304384, 131304389, 131331278, 131331283, 131331284.
* Pseudobaptigenin => 2',7-Dihydroxy-4',5'-methylenedioxyisoflavone. Pseudobaptigenin + [Reduced NADPH---hemoprotein reductase] + Oxygen <=> 2',7-Dihydroxy-4',5'-methylenedioxyisoflavone + [Oxidized NADPH---hemoprotein reductase] + H2O (R07746, EC 1.14.14.90). Catalysed by isoflavone/4'-methoxyisoflavone 2'-hydroxylase: 131298400, 131302933, 131303661, 131303822, 131303929, 131304147, 131304381, 131304383, 131304384, 131304389, 131331278, 131331283, 131331284.
* Liquiritigenin => 7,4'-Dihydroxyflavone. Liquiritigenin + [Reduced NADPH---hemoprotein reductase] + Oxygen <=> 7,4'-Dihydroxyflavone + [Oxidized NADPH---hemoprotein reductase] + 2 H2O (R12277, EC 1.14.19.76). Catalysed by flavone synthase II: 131314795.
* Naringenin => Apigenin. Naringenin + [Reduced NADPH---hemoprotein reductase] + Oxygen <=> Apigenin + [Oxidized NADPH---hemoprotein reductase] + 2 H2O (R12278, EC 1.14.19.76). Catalysed by flavone synthase II: 131314795.
* Biochanin A => 2'-Hydroxybiochanin A. Biochanin A + [Reduced NADPH---hemoprotein reductase] + Oxygen <=> 2'-Hydroxybiochanin A + [Oxidized NADPH---hemoprotein reductase] + H2O (R06561, EC 1.14.14.90). Catalysed by isoflavone/4'-methoxyisoflavone 2'-hydroxylase: 131298400, 131302933, 131303661, 131303822, 131303929, 131304147, 131304381, 131304383, 131304384, 131304389, 131331278, 131331283, 131331284.
* Genistein => 2'-Hydroxygenistein. Genistein + [Reduced NADPH---hemoprotein reductase] + Oxygen <=> 2'-Hydroxygenistein + [Oxidized NADPH---hemoprotein reductase] + H2O (R06607, EC 1.14.14.90). Catalysed by isoflavone/4'-methoxyisoflavone 2'-hydroxylase: 131298400, 131302933, 131303661, 131303822, 131303929, 131304147, 131304381, 131304383, 131304384, 131304389, 131331278, 131331283, 131331284.

This pathway is Isoflavonoid biosynthesis - Rhododendron vialii.
KEGG pathway rvl00943
Class: Metabolism > Biosynthesis of other secondary metabolites

Isoflavonoids are biologically active compounds, such as phytoestrogens, produced by pea family plants. While flavonoids (in the narrow sense) have the 2-phenylchromen-4-one backbone, isoflavonoids have the 3-phenylchromen-4-one backbone with no hydroxyl group substitution at position 2. Isoflavonoids are derived from the flavonoid biosynthesis pathway via liquiritigenin or naringenin.
